MapMan bin: Protein translocation > chloroplast > thylakoid membrane Sec1 translocation system > component SecE1
Species: Arabidopsis thaliana
Database: MapMan bin assignment (PLAZA 5.0)
Identifier: 23.1.5.3
Parent bin: Protein translocation > chloroplast > thylakoid membrane Sec1 translocation system

Genes assigned to this bin (1):
- SECE1 (secE/sec61-gamma protein transport protein)
